Ergothioneine biosynthesis in Mycobacterium stomatepiae

Class: Amino-acid biosynthesis. Proteins placed by automatic annotation (unreviewed entries).

Member: glutamate--cysteine ligase (EC 6.3.2.2). Genes: egtA (MSTO_42910, A0A7I7QDG4)
  L-cysteine + L-glutamate + ATP = gamma-L-glutamyl-L-cysteine + ADP + phosphate + H(+) [RHEA:13285]
Member: L-histidine N(alpha)-methyltransferase (EC 2.1.1.44). Genes: egtD (MSTO_42940, A0A7I7QCU7)
  L-histidine + 3 S-adenosyl-L-methionine = hercynine + 3 S-adenosyl-L-homocysteine + 3 H(+) [RHEA:38471]
Member: gamma-glutamyl hercynylcysteine S-oxide synthase (EC 1.14.99.50). Genes: egtB (MSTO_42920, A0A7I7QDG2)
  gamma-L-glutamyl-L-cysteine + hercynine + O2 = gamma-L-glutamyl-hercynylcysteine S-oxide + H2O [RHEA:42672]
Member: gamma-glutamyl hercynylcysteine S-oxide hydrolase (EC 3.5.1.118). Genes: egtC (MSTO_42930, A0A7I7QCP3)
  gamma-L-glutamyl-hercynylcysteine S-oxide + H2O = S-(hercyn-2-yl)-L-cysteine S-oxide + L-glutamate [RHEA:42684]
Member: hercynylcysteine S-oxide lyase (EC 4.4.1.36). Genes: egtE (MSTO_42950, A0A7I7QCS2)
  S-(hercyn-2-yl)-L-cysteine S-oxide + AH2 + H(+) = ergothioneine + pyruvate + A + NH4(+) [RHEA:42688]
